Pyridoxal 5'-phosphate biosynthesis in Kribbella soli

Class: Cofactor biosynthesis. Proteins placed by automatic annotation (unreviewed entries).

Member: pyridoxal 5'-phosphate synthase (glutamine hydrolyzing) (EC 4.3.3.6). Genes: pdxS (E0H45_20385, A0A4R0HKG8)
  aldehydo-D-ribose 5-phosphate + D-glyceraldehyde 3-phosphate + L-glutamine = pyridoxal 5'-phosphate + L-glutamate + phosphate + 3 H2O + H(+) [RHEA:31507]
Member: pyridoxal 5'-phosphate synthase (glutamine hydrolyzing) (EC 4.3.3.6); glutaminase (EC 3.5.1.2). Genes: pdxT (E0H45_20375, A0A4R0HE04)
  aldehydo-D-ribose 5-phosphate + D-glyceraldehyde 3-phosphate + L-glutamine = pyridoxal 5'-phosphate + L-glutamate + phosphate + 3 H2O + H(+) [RHEA:31507]
  L-glutamine + H2O = L-glutamate + NH4(+) [RHEA:15889]
